Pentose phosphate pathway in Mumia ZJ1417

Genome GCF_014127285.1 (Actinomycetota); 7 of 8 orthologous groups present.

- Zwf, Glucose-6-phosphate dehydrogenase (COG0364; EC 1.1.1.49): H4N58_RS10955 (WP_167250841.1, 521 aa), H4N58_RS16095 (WP_167005463.1, 476 aa)
  D-glucose 6-phosphate + NADP(+) = 6-phospho-D-glucono-1,5-lactone + NADPH + H(+)
- Pgl, 6-phosphogluconolactonase (COG0363; EC 3.1.1.31): H4N58_RS10965 (WP_167002993.1, 244 aa), H4N58_RS11465 (WP_243845102.1, 245 aa), H4N58_RS13030 (WP_167250359.1, 259 aa)
  6-phospho-D-glucono-1,5-lactone + H2O = 6-phospho-D-gluconate + H(+)
- Gnd, 6-phosphogluconate dehydrogenase (COG0362; EC 1.1.1.44): H4N58_RS05680 (WP_208322960.1, 483 aa)
  6-phospho-D-gluconate + NADP(+) = D-ribulose 5-phosphate + CO2 + NADPH
- Rpe, Ribulose-5-phosphate 3-epimerase (COG0036; EC 5.1.3.1): H4N58_RS09175 (WP_167251782.1, 223 aa)
  D-ribulose 5-phosphate = D-xylulose 5-phosphate
- RpiB, Ribose 5-phosphate isomerase B (COG0698; EC 5.3.1.6): H4N58_RS06175 (WP_167007629.1, 160 aa)
  aldehydo-D-ribose 5-phosphate = D-ribulose 5-phosphate
- TktA, Transketolase (COG0021; EC 2.2.1.1): H4N58_RS10940 (WP_167250845.1, 716 aa)
  D-sedoheptulose 7-phosphate + D-glyceraldehyde 3-phosphate = aldehydo-D-ribose 5-phosphate + D-xylulose 5-phosphate
- TalB, Transaldolase (COG0176; EC 2.2.1.2): H4N58_RS10945 (WP_167250843.1, 374 aa)
  D-sedoheptulose 7-phosphate + D-glyceraldehyde 3-phosphate = D-erythrose 4-phosphate + beta-D-fructose 6-phosphate
Not found in this genome: RpiA (COG0120)
